Gut microbiome atlas model msp_0590: Tryptophan metabolism
Organism: unclassified Parabacteroides (metagenomic species pangenome msp_0590)
6 reactions.
The model file names no subsystems; reactions are grouped by the subsystem or pathway that their identifiers have in BiGG, VMH, KEGG or MetaCyc, so a group may be only a fragment of its pathway.

1. N-Formylanthranilate amidohydrolase, EC 3.5.1.9
   H2O + Formylanthranilate ⇌ Formate + H+ + Anthranilate  (cytosol)

2. N-Formyl-L-kynurenine amidohydrolase, EC 3.5.1.9
   H2O + N-Formylkynurenine ⇌ Formate + H+ + L-Kynurenine  (cytosol)

3. Aryl-formylamine amidohydrolase, EC 3.5.1.9
   H2O + 5-Hydroxy-N-formylkynurenine ⇌ Formate + H+ + 5-Hydroxykynurenine  (cytosol)

4. Indole-3-acetaldehyde:NAD+ oxidoreductase, EC 1.2.1.3
   H2O + NAD + Indoleacetaldehyde → NADH + 2 H+ + Indoleacetate  (cytosol)

5. 3-Indoleacetonitrile aminohydrolase, EC 3.5.5.1
   2 H2O + 3-Indoleacetonitrile ⇌ NH3 + Indoleacetate  (cytosol)

6. 5-Hydroxyindoleacetaldehyde:NAD+ oxidoreductase, EC 1.2.1.3
   H2O + NAD + 5-Hydroxyindoleacetaldehyde → NADH + 2 H+ + 5-Hydroxyindoleacetate  (cytosol)